Glutathione biosynthesis in Paucimonas lemoignei

Class: Sulfur metabolism. Proteins placed by automatic annotation (unreviewed entries).

Sub-pathway: glutathione from L-cysteine and L-glutamate
Step 2 of 2: glutathione synthase (EC 6.3.2.3). Genes: gshB (EDC30_103186, A0A4R3HYG1)
  gamma-L-glutamyl-L-cysteine + glycine + ATP = glutathione + ADP + phosphate + H(+) [RHEA:13557]
